A KEGG organism pathway
Organism: Microbulbifer variabilis (Prokaryotes > Bacteria > other Gammaproteobacteria > Microbulbifer)
Derived from the reference map by orthology, which does not show that the pathway is active here.
Only part of this genome's gene assignments is listed here.

Reaction sequence 1:
1. Pyruvate + Thiamin diphosphate => 2-(alpha-Hydroxyethyl)thiamine diphosphate. Pyruvate + Thiamin diphosphate <=> 2-(alpha-Hydroxyethyl)thiamine diphosphate + CO2 (R00014, EC 1.2.4.1). Catalysed by pyruvate dehydrogenase E1 component: aceE (MJO52_03880).
2. 2-(alpha-Hydroxyethyl)thiamine diphosphate + Enzyme N6-(lipoyl)lysine <=> [Dihydrolipoyllysine-residue acetyltransferase] S-acetyldihydrolipoyllysine + Thiamin diphosphate (R03270, EC 1.2.4.1). Catalysed by pyruvate dehydrogenase E1 component: aceE.
3. [Dihydrolipoyllysine-residue acetyltransferase] S-acetyldihydrolipoyllysine => Acetyl-CoA + Enzyme N6-(dihydrolipoyl)lysine. Acetyl-CoA + Enzyme N6-(dihydrolipoyl)lysine <=> CoA + [Dihydrolipoyllysine-residue acetyltransferase] S-acetyldihydrolipoyllysine (R02569, EC 2.3.1.12). Catalysed by pyruvate dehydrogenase E2 component (dihydrolipoyllysine-residue acetyltransferase): aceF (MJO52_03885).
* Alternative to steps 1-3: Pyruvate => Acetyl-CoA. Pyruvate + CoA + NAD+ <=> Acetyl-CoA + CO2 + NADH + H+ (R00209, EC 1.2.1.104). Catalysed by pyruvate dehydrogenase E1 component: aceE; dihydrolipoyl dehydrogenase: lpdA (MJO52_15745); pyruvate dehydrogenase E2 component (dihydrolipoyllysine-residue acetyltransferase): aceF.
4. Enzyme N6-(dihydrolipoyl)lysine <=> Enzyme N6-(lipoyl)lysine. Enzyme N6-(dihydrolipoyl)lysine + NAD+ <=> Enzyme N6-(lipoyl)lysine + NADH + H+ (R07618, EC 1.8.1.4). Catalysed by dihydrolipoyl dehydrogenase: lpdA.

Reaction sequence 2:
1. Octanoyl-[acp] => [Lipoyl-carrier protein E2]-N6-octanoyl-L-lysine. Octanoyl-[acp] + Lipoyl-carrier protein E2 <=> [Lipoyl-carrier protein E2]-N6-octanoyl-L-lysine + Acyl-carrier protein (R12427, EC 2.3.1.181). Catalysed by lipoyl(octanoyl) transferase: lipB (MJO52_16780).
2. [Lipoyl-carrier protein E2]-N6-octanoyl-L-lysine => Enzyme N6-(dihydrolipoyl)lysine. [Lipoyl-carrier protein E2]-N6-octanoyl-L-lysine + [Fe-S] cluster scaffold protein carrying a [4Fe-4S]2+ cluster + 2 S-Adenosyl-L-methionine + 2 Reduced [2Fe-2S] ferredoxin + 8 H+ <=> Enzyme N6-(dihydrolipoyl)lysine + [Fe-S] cluster scaffold protein + 2 Hydrogen sulfide + 4 Fe2+ + 2 L-Methionine + 2 5'-Deoxyadenosine + 2 Oxidized [2Fe-2S] ferredoxin (R12423, EC 2.8.1.8). Catalysed by lipoyl synthase: lipA (MJO52_16775).
3. From the substrate of step 1: Octanoyl-[acp] => [Glycine cleavage system H]-N6-octanoyl-L-lysine. Octanoyl-[acp] + Glycine cleavage system H <=> [Glycine cleavage system H]-N6-octanoyl-L-lysine + Acyl-carrier protein (R12428, EC 2.3.1.181). Catalysed by lipoyl(octanoyl) transferase: lipB.
4. [Glycine cleavage system H]-N6-octanoyl-L-lysine => Dihydrolipoylprotein. [Glycine cleavage system H]-N6-octanoyl-L-lysine + [Fe-S] cluster scaffold protein carrying a [4Fe-4S]2+ cluster + 2 S-Adenosyl-L-methionine + 2 Reduced [2Fe-2S] ferredoxin + 8 H+ <=> Dihydrolipoylprotein + [Fe-S] cluster scaffold protein + 2 Hydrogen sulfide + 4 Fe2+ + 2 L-Methionine + 2 5'-Deoxyadenosine + 2 Oxidized [2Fe-2S] ferredoxin (R12424, EC 2.8.1.8). Catalysed by lipoyl synthase: lipA.

Reaction sequence 3:
1. Glycine + Lipoylprotein <=> [Protein]-S8-aminomethyldihydrolipoyllysine + CO2 (R03425, EC 1.4.4.2). Catalysed by glycine cleavage system P protein (glycine dehydrogenase): gcvP (MJO52_04570).
2. [Protein]-S8-aminomethyldihydrolipoyllysine + Tetrahydrofolate <=> Dihydrolipoylprotein + 5,10-Methylenetetrahydrofolate + Ammonia (R04125, EC 2.1.2.10). Catalysed by glycine cleavage system T protein (aminomethyltransferase): gcvT (MJO52_19305).
3. Dihydrolipoylprotein <=> Lipoylprotein. Dihydrolipoylprotein + NAD+ <=> Lipoylprotein + NADH + H+ (R03815, EC 1.8.1.4). Catalysed by dihydrolipoyl dehydrogenase: lpdA.
4. From the substrate of step 2: Glycine + Tetrahydrofolate => Ammonia + 5,10-Methylenetetrahydrofolate. Glycine + Tetrahydrofolate + NAD+ <=> 5,10-Methylenetetrahydrofolate + Ammonia + CO2 + NADH + H+ (R01221, EC 1.4.1.27). Catalysed by glycine cleavage system P protein (glycine dehydrogenase): gcvP; dihydrolipoyl dehydrogenase: lpdA; glycine cleavage system T protein (aminomethyltransferase): gcvT; glycine cleavage system H protein: gcvH (MJO52_19300).

Further reactions:
* Links Enzyme N6-(dihydrolipoyl)lysine + 2-Methylpropanoyl-CoA and [Dihydrolipoyllysine-residue (2-methylpropanoyl)transferase] S-(2-methylpropanoyl)dihydrolipoyllysine. 2-Methylpropanoyl-CoA + Enzyme N6-(dihydrolipoyl)lysine <=> CoA + [Dihydrolipoyllysine-residue (2-methylpropanoyl)transferase] S-(2-methylpropanoyl)dihydrolipoyllysine (R02662, EC 2.3.1.168). Catalysed by 2-oxoisovalerate dehydrogenase E2 component (dihydrolipoyl transacylase): MJO52_21135.
* Links Enzyme N6-(dihydrolipoyl)lysine + (S)-2-Methylbutanoyl-CoA and [Dihydrolipoyllysine-residue (2-methylpropanoyl)transferase] S-(2-methylbutanoyl)dihydrolipoyllysine. (S)-2-Methylbutanoyl-CoA + Enzyme N6-(dihydrolipoyl)lysine <=> CoA + [Dihydrolipoyllysine-residue (2-methylpropanoyl)transferase] S-(2-methylbutanoyl)dihydrolipoyllysine (R03174, EC 2.3.1.168). Catalysed by 2-oxoisovalerate dehydrogenase E2 component (dihydrolipoyl transacylase): MJO52_21135.
* Links Enzyme N6-(dihydrolipoyl)lysine + 3-Methylbutanoyl-CoA and [Dihydrolipoyllysine-residue (2-methylpropanoyl)transferase] S-(3-methylbutanoyl)dihydrolipoyllysine. 3-Methylbutanoyl-CoA + Enzyme N6-(dihydrolipoyl)lysine <=> CoA + [Dihydrolipoyllysine-residue (2-methylpropanoyl)transferase] S-(3-methylbutanoyl)dihydrolipoyllysine (R04097, EC 2.3.1.168). Catalysed by 2-oxoisovalerate dehydrogenase E2 component (dihydrolipoyl transacylase): MJO52_21135.
* 2-Oxoglutarate + Thiamin diphosphate => 3-Carboxy-1-hydroxypropyl-ThPP. 2-Oxoglutarate + Thiamin diphosphate <=> 3-Carboxy-1-hydroxypropyl-ThPP + CO2 (R00621, EC 1.2.4.2). Catalysed by 2-oxoglutarate dehydrogenase E1 component: MJO52_15755.
* 3-Carboxy-1-hydroxypropyl-ThPP + Enzyme N6-(lipoyl)lysine <=> [Dihydrolipoyllysine-residue succinyltransferase] S-succinyldihydrolipoyllysine + Thiamin diphosphate (R03316, EC 1.2.4.2). Catalysed by 2-oxoglutarate dehydrogenase E1 component: MJO52_15755.
* Links Thiamin diphosphate + 3-Methyl-2-oxobutanoic acid and 2-Methyl-1-hydroxypropyl-ThPP. 3-Methyl-2-oxobutanoic acid + Thiamin diphosphate <=> 2-Methyl-1-hydroxypropyl-ThPP + CO2 (R07599, EC 1.2.4.4). Catalysed by 2-oxoisovalerate dehydrogenase E1 component subunit alpha: pdhA (MJO52_21145); 2-oxoisovalerate dehydrogenase E1 component subunit beta: MJO52_21140.
* Links 2-Methyl-1-hydroxypropyl-ThPP + Enzyme N6-(lipoyl)lysine and Thiamin diphosphate + [Dihydrolipoyllysine-residue (2-methylpropanoyl)transferase] S-(2-methylpropanoyl)dihydrolipoyllysine. 2-Methyl-1-hydroxypropyl-ThPP + Enzyme N6-(lipoyl)lysine <=> [Dihydrolipoyllysine-residue (2-methylpropanoyl)transferase] S-(2-methylpropanoyl)dihydrolipoyllysine + Thiamin diphosphate (R07600, EC 1.2.4.4). Catalysed by 2-oxoisovalerate dehydrogenase E1 component subunit alpha: pdhA; 2-oxoisovalerate dehydrogenase E1 component subunit beta: MJO52_21140.
* Links Thiamin diphosphate + 4-Methyl-2-oxopentanoate and 3-Methyl-1-hydroxybutyl-ThPP. 4-Methyl-2-oxopentanoate + Thiamin diphosphate <=> 3-Methyl-1-hydroxybutyl-ThPP + CO2 (R07601, EC 1.2.4.4). Catalysed by 2-oxoisovalerate dehydrogenase E1 component subunit alpha: pdhA; 2-oxoisovalerate dehydrogenase E1 component subunit beta: MJO52_21140.
* Links 3-Methyl-1-hydroxybutyl-ThPP + Enzyme N6-(lipoyl)lysine and Thiamin diphosphate + [Dihydrolipoyllysine-residue (2-methylpropanoyl)transferase] S-(3-methylbutanoyl)dihydrolipoyllysine. 3-Methyl-1-hydroxybutyl-ThPP + Enzyme N6-(lipoyl)lysine <=> [Dihydrolipoyllysine-residue (2-methylpropanoyl)transferase] S-(3-methylbutanoyl)dihydrolipoyllysine + Thiamin diphosphate (R07602, EC 1.2.4.4). Catalysed by 2-oxoisovalerate dehydrogenase E1 component subunit alpha: pdhA; 2-oxoisovalerate dehydrogenase E1 component subunit beta: MJO52_21140.
* Links Thiamin diphosphate + (S)-3-Methyl-2-oxopentanoic acid and 2-Methyl-1-hydroxybutyl-ThPP. (S)-3-Methyl-2-oxopentanoic acid + Thiamin diphosphate <=> 2-Methyl-1-hydroxybutyl-ThPP + CO2 (R07603, EC 1.2.4.4). Catalysed by 2-oxoisovalerate dehydrogenase E1 component subunit alpha: pdhA; 2-oxoisovalerate dehydrogenase E1 component subunit beta: MJO52_21140.
* Links 2-Methyl-1-hydroxybutyl-ThPP + Enzyme N6-(lipoyl)lysine and Thiamin diphosphate + [Dihydrolipoyllysine-residue (2-methylpropanoyl)transferase] S-(2-methylbutanoyl)dihydrolipoyllysine. 2-Methyl-1-hydroxybutyl-ThPP + Enzyme N6-(lipoyl)lysine <=> [Dihydrolipoyllysine-residue (2-methylpropanoyl)transferase] S-(2-methylbutanoyl)dihydrolipoyllysine + Thiamin diphosphate (R07604, EC 1.2.4.4). Catalysed by 2-oxoisovalerate dehydrogenase E1 component subunit alpha: pdhA; 2-oxoisovalerate dehydrogenase E1 component subunit beta: MJO52_21140.
* [Dihydrolipoyllysine-residue succinyltransferase] S-glutaryldihydrolipoyllysine => Enzyme N6-(dihydrolipoyl)lysine + Glutaryl-CoA. Glutaryl-CoA + Enzyme N6-(dihydrolipoyl)lysine <=> CoA + [Dihydrolipoyllysine-residue succinyltransferase] S-glutaryldihydrolipoyllysine (R02571, EC 2.3.1.61). Catalysed by 2-oxoglutarate dehydrogenase E2 component (dihydrolipoamide succinyltransferase): odhB (MJO52_15750).
* [Dihydrolipoyllysine-residue succinyltransferase] S-succinyldihydrolipoyllysine => Succinyl-CoA + Enzyme N6-(dihydrolipoyl)lysine. Succinyl-CoA + Enzyme N6-(dihydrolipoyl)lysine <=> CoA + [Dihydrolipoyllysine-residue succinyltransferase] S-succinyldihydrolipoyllysine (R02570, EC 2.3.1.61). Catalysed by 2-oxoglutarate dehydrogenase E2 component (dihydrolipoamide succinyltransferase): odhB.

The pathway described above: Lipoic acid metabolism - Microbulbifer variabilis
KEGG pathway mvb00785
Class: Metabolism > Metabolism of cofactors and vitamins

Modules complete in this genome:
* Glycine cleavage system (M00621)
* Pyruvate oxidation, pyruvate => acetyl-CoA (M00307)
* Lipoic acid biosynthesis, plants and bacteria, octanoyl-ACP => dihydrolipoyl-E2/H (M00881)
